L-methionine biosynthesis via salvage pathway in Neisseria cinerea

Class: Amino-acid biosynthesis. Proteins placed by automatic annotation (unreviewed entries).

Sub-pathway: S-methyl-5-thio-alpha-D-ribose 1-phosphate from S-methyl-5'-thioadenosine (hydrolase route)
Step 1 of 2: adenosylhomocysteine nucleosidase (EC 3.2.2.9); methylthioadenosine nucleosidase (EC 3.2.2.16). Genes: mtnN (I6G28_06540, A0A7T3BMG6)
  S-methyl-5'-thioadenosine + H2O = 5-(methylsulfanyl)-D-ribose + adenine [RHEA:13617]
  5'-deoxyadenosine + H2O = 5-deoxy-D-ribose + adenine [RHEA:29859]
  S-adenosyl-L-homocysteine + H2O = S-(5-deoxy-D-ribos-5-yl)-L-homocysteine + adenine [RHEA:17805]
